Organism: Camphora micrantha. Proteins placed by automatic annotation (unreviewed entries).

Sub-pathway: N-acetyl-alpha-D-glucosamine 1-phosphate from alpha-D-glucosamine 6-phosphate (route I)
Step 1 of 2: glucosamine-phosphate N-acetyltransferase (EC 2.3.1.4). Genes: CKAN_00790400 (A0A443NLE7)
  D-glucosamine 6-phosphate + acetyl-CoA = N-acetyl-D-glucosamine 6-phosphate + CoA + H(+) [RHEA:10292]
Step 2 of 2: phosphoacetylglucosamine mutase (EC 5.4.2.3). Genes: CKAN_01621500 (A0A3S3N2Y3)
  N-acetyl-alpha-D-glucosamine 1-phosphate = N-acetyl-D-glucosamine 6-phosphate [RHEA:23804]

Not placed at a step:
Other members. Genes: CKAN_02144100 (A0A443PNC6)

Pathway: UDP-N-acetyl-alpha-D-glucosamine biosynthesis (nucleotide-sugar biosynthesis) in Camphora micrantha.
